Wybutosine-tRNA(Phe) biosynthesis in Orycteropus afer afer

Class: tRNA modification. Proteins placed by automatic annotation (unreviewed entries).

Member: tRNA 4-demethylwyosine synthase (AdoMet-dependent) (EC 4.1.3.44). Genes: LOC103196806 (A0A8B6ZXU0)
  N(1)-methylguanosine(37) in tRNA(Phe) + pyruvate + S-adenosyl-L-methionine = 4-demethylwyosine(37) in tRNA(Phe) + 5'-deoxyadenosine + L-methionine + CO2 + H2O [RHEA:36347]
Member: tRNA(Phe) 7-[(3-amino-3-carboxypropyl)-4-demethylwyosine(37)-N(4)]-methyltransferase (EC 2.1.1.282). Genes: TYW3 (A0A8B7AJY8)
  4-demethyl-7-[(3S)-3-amino-3-carboxypropyl]wyosine(37) in tRNA(Phe) + S-adenosyl-L-methionine = 7-[(3S)-3-amino-3-carboxypropyl]wyosine(37) in tRNA(Phe) + S-adenosyl-L-homocysteine + H(+) [RHEA:36635]
Member: tRNA(Phe) {7-[3-amino-3-(methoxycarbonyl)propyl]wyosine(37)-N}-methoxycarbonyltransferase (EC 2.3.1.231); tRNA(Phe) [7-(3-amino-3-carboxypropyl)wyosine(37)-O]-methyltransferase (EC 2.1.1.290). Genes: LCMT2 (A0A8B6ZCX0)
  7-[(3S)-(3-amino-3-methoxycarbonyl)propyl]wyosine(37) in tRNA(Phe) + S-adenosyl-L-methionine + CO2 = wybutosine(37) in tRNA(Phe) + S-adenosyl-L-homocysteine + 2 H(+) [RHEA:37119]
  7-[(3S)-3-amino-3-carboxypropyl]wyosine(37) in tRNA(Phe) + S-adenosyl-L-methionine = 7-[(3S)-(3-amino-3-methoxycarbonyl)propyl]wyosine(37) in tRNA(Phe) + S-adenosyl-L-homocysteine [RHEA:36903]
